# RNA degradation - Aeoliella mucimassa
KEGG pathway amuc03018
Organism: Aeoliella mucimassa (Prokaryotes > Bacteria > Planctomycetota > Aeoliella)
Derived from the reference map by orthology, which does not show that the pathway is active here.
Only part of this genome's gene assignments is listed here.
Class: Genetic Information Processing > Folding, sorting and degradation

The correct processing, quality control and turnover of cellular RNA molecules are critical to many aspects in the expression of genetic information. In eukaryotes, two major pathways of mRNA decay exist and both pathways are initiated by poly(A) shortening of the mRNA. In the 5' to 3' pathway, this is followed by decapping which then permits the 5' to 3' exonucleolytic degradation of transcripts. In the 3' to 5' pathway, the exosome, a large multisubunit complex, plays a key role. The exosome exists in archaeal cells, too. In bacteria, endoribonuclease E, a key enzyme involved in RNA decay and processing, organizes a protein complex called degradosome. RNase E or R interacts with the phosphate-dependent exoribonuclease polynucleotide phosphorylase, DEAD-box helicases, and additional factors in the RNA-degrading complex.

Genes
* pfkA_3 (Pan181_53110): 6-phosphofructokinase 1 [K00850; EC 2.7.1.11]
* ppk (Pan181_40430): polyphosphate kinase [K00937; EC 2.7.4.1]
* pnp (Pan181_17200): polyribonucleotide nucleotidyltransferase [K00962; EC 2.7.7.8]
* eno (Pan181_17410): enolase 1/2/3 [K01689; EC 4.2.1.11]
* recQ_2 (Pan181_09730): ATP-dependent DNA helicase RecQ [K03654; EC 5.6.2.4]
* recQ_3 (Pan181_13570): ATP-dependent DNA helicase RecQ [K03654; EC 5.6.2.4]
* dnaK_3 (Pan181_40870): molecular chaperone DnaK [K04043]
* dnaK_5 (Pan181_46610): molecular chaperone DnaK [K04043]
* groL_1 (Pan181_01360): chaperonin GroEL [K04077; EC 5.6.1.7]
* groL_2 (Pan181_42820): chaperonin GroEL [K04077; EC 5.6.1.7]
* groL (Pan181_42840): chaperonin GroEL [K04077; EC 5.6.1.7]
* cshA (Pan181_05130): ATP-dependent RNA helicase DeaD [K05592; EC 5.6.2.7]
* rne (Pan181_04190): ribonuclease E [K08300; EC 3.1.26.12]
* rhlE (Pan181_43770): ATP-dependent RNA helicase RhlE [K11927; EC 5.6.2.7]
* rnr (Pan181_07980): ribonuclease R [K12573; EC 3.1.13.1]
* rny (Pan181_14170): ribonucrease Y [K18682; EC 3.1.-.-]
